TRNA-queuosine biosynthesis in Niabella soli DSM 19437

Class: tRNA modification. Proteins placed by automatic annotation (unreviewed entries).

Member: tRNA-guanosine(34) preQ1 transglycosylase (EC 2.4.2.29). Genes: tgt (NIASO_07635, W0EZP3)
  7-aminomethyl-7-carbaguanine + guanosine(34) in tRNA = 7-aminomethyl-7-carbaguanosine(34) in tRNA + guanine [RHEA:24104]
Member: S-adenosylmethionine:tRNA ribosyltransferase-isomerase (EC 2.4.99.17). Genes: queA (NIASO_12010, W0EY19), queA (NIASO_11420, W0F2N5)
  7-aminomethyl-7-carbaguanosine(34) in tRNA + S-adenosyl-L-methionine = epoxyqueuosine(34) in tRNA + adenine + L-methionine + 2 H(+) [RHEA:32155]
Member: epoxyqueuosine reductase (EC 1.17.99.6). Genes: queG (NIASO_21010, W0F6K4)
  epoxyqueuosine(34) in tRNA + AH2 = queuosine(34) in tRNA + A + H2O [RHEA:32159]
